Organism: Ostreococcus lucimarinus
Source: MapMan bin assignment (Mercator4 X4, Ensembl Plants 39)

UreD-type (1):
- UreD (urease accessory protein URED, putative)

UreG-type (1):
- URE3 (UreG-like nucleotide binding urease assembly protein)

MapMan bin: Amino acid metabolism > degradation > arginine > urease accessory protein activities
Identifier: 4.2.1.3
Parent bin: Amino acid metabolism > degradation > arginine
Child terms with annotated genes: Amino acid metabolism > degradation > arginine > urease accessory protein activities > ureD-type urease accessory protein (1); Amino acid metabolism > degradation > arginine > urease accessory protein activities > ureG-type urease accessory protein (1)
